Cobalamin transport and metabolism - Oscillatoria nigro-viridis
KEGG pathway oni04980
Organism: Oscillatoria nigro-viridis (Prokaryotes > Bacteria > Cyanobacteriota > Phormidium)
The steps and any description are KEGG's general ones. This genome's genes are matched to them by orthology.
Class: Organismal Systems > Digestive system

Interactions and regulation (reference wiring, genes placed by orthology):
- Key: -> activation, -| inhibition, => induced expression, =| repressed expression, --- binding, -+- dissociation, ..> indirect effect, -/- lost interaction, ... state change.
- Osc7112_5547 [MMAB] -> Cob(II)alamin (binding/association)

Genes:
- Osc7112_5547: cob(I)yrinic acid a,c-diamide adenosyltransferase [K00798; EC 2.5.1.17]
- Osc7112_0270: methionine synthase (B12-dependent) [K00548; EC 2.1.1.13]
